Organism: Homo sapiens
Category: Metabolic

Reactions among these elements
1. Malonyl-CoA => Acetyl-CoA + Carbon dioxide; catalysed by Malonyl-CoA decarboxylase, mitochondrial (MLYCD)
2. Acetyl-CoA + L-Carnitine <=> L-Acetylcarnitine + Coenzyme A; catalysed by Carnitine O-acetyltransferase (CRAT)
3. L-Acetylcarnitine + L-Carnitine => Acetyl-CoA + Coenzyme A; catalysed by Carnitine O-acetyltransferase (CRAT)
4. Acetyl-CoA => Malonyl-CoA; catalysed by Acetyl-CoA carboxylase 1 (ACACA)

Proteins
Carnitine O-palmitoyltransferase 1, liver isoform (CPT1A, P50416); Long-chain fatty acid transport protein 1 (SLC27A1, Q6PCB7); Mitochondrial carnitine/acylcarnitine carrier protein (SLC25A20, O43772); Long-chain-fatty-acid--CoA ligase 1 (ACSL1, P33121); Acetyl-CoA carboxylase 1 (ACACA, Q13085); Malonyl-CoA decarboxylase, mitochondrial (MLYCD, O95822); Carnitine O-palmitoyltransferase 2, mitochondrial (CPT2, P23786); Carnitine O-acetyltransferase (CRAT, P43155); Transporter

Genes in the diagram
SLC22A5

Compounds and other labels in the diagram
Acetyl-CoA; Adenosine monophosphate; Adenosine triphosphate; Biotin; Carbon dioxide; Coenzyme A; Fatty Acids; L-Acetylcarnitine; L-Carnitine; Magnesium; Malonyl-CoA; Manganese; Pyrophosphate

Summary
13-Methylpentacosanoylcarnitine is an acylcarnitine. The general role of acylcarnitines is to transport acyl-groups, organic acids and fatty acids, from the cytoplasm into the mitochondria so that they can be broken down to produce energy. As part of this process, 13-methylpentacosanoic acid is first transported into the cell via the long-chain fatty acid transport protein 1 (FATP1). Once inside the cell it undergoes a reaction to form an acyl-CoA derivative called 13-methylpentacosanoyl-CoA. This reaction is facilitated by the long-chain fatty-acid CoA ligase 1 protein, which adds a CoA moiety to appropriate acyl groups. Many acyl-CoA groups will then further react with other zwitterionic compounds such as carnitine (to form acylcarnitines) and amino acids (to form acyl amides). The carnitine needed to form acylcarnitines inside the cell is transported into the cell by the organic cation/carnitine transporter 2. In forming an acylcarnitine derivative, 13-methylpentacosanoyl-CoA reacts with L-carnitine to form 13-methylpentacosanoylcarnitine. This reaction is catalyzed by carnitine O-palmitoyltransferase. This enzyme resides in the mitochondrial outer membrane. While this reaction takes place, the 13-methylpentacosanoylcarnitine is moved into the mitochondrial intermembrane space. Following the reaction, the newly synthesized acylcarnitine is transported into the mitochondrial matrix by a mitochondrial carnitine/acylcarnitine carrier protein found in the mitochondrial inner membrane. Once in the matrix, 13-methylpentacosanoylcarnitine can react with the carnitine O-palmitoyltransferase 2 enzyme found in the mitochondrial inner membrane to once again form 13-methylpentacosanoyl-CoA and L-carnitine. 13-Methylpentacosanoyl-CoA then enters into the mitochondrial beta-oxidation pathway to form aceytl-CoA. Acetyl-CoA can go on to enter the TCA cycle, or it can react with L-carnitine to form L-acetylcarnitine in a reaction catalyzed by Carnitine O-acetyltransferase. This reaction can occur in both directions, and L-acetylcarnitine and CoA can react to form acetyl-CoA and L-carnitine in certain circumstances. Finally, acetyl-CoA in the cytosol can be catalyzed by acetyl-CoA carboxylase 1 to form malonyl-CoA, which inhibits the action of carnitine O-palmitoyltransferase 1, thereby preventing 13-methylpentacosanoylcarnitine from forming and thereby preventing it from being transported into the mitochondria.

References
PMID 1607358, PMID 8584017, PMID 14702039, PMID 12189492, PMID 7892212

Pathway: Acylcarnitine 13-Methylpentacosanoylcarnitine (SMP0123815, PW125271)